Novobiocin biosynthesis - Azotobacter chroococcum
KEGG pathway acx00401
Organism: Azotobacter chroococcum (Prokaryotes > Bacteria > other Gammaproteobacteria > Azotobacter)
Genes are placed on KEGG's reference pathway by orthology. The organism may not use every step.
Class: Metabolism > Biosynthesis of other secondary metabolites

Reactions
  L-Tyrosine <=> 3-(4-Hydroxyphenyl)pyruvate. L-Tyrosine + 2-Oxoglutarate <=> 3-(4-Hydroxyphenyl)pyruvate + L-Glutamate (R00734, EC 2.6.1.57, 2.6.1.9). Catalysed by histidinol-phosphate aminotransferase: hisC2 (Achr_26950), hisC (Achr_29740); aromatic-amino-acid transaminase: tyrB (Achr_24820).
  Prephenate => 3-(4-Hydroxyphenyl)pyruvate. Prephenate + NAD+ <=> 3-(4-Hydroxyphenyl)pyruvate + CO2 + NADH + H+ (R01728, EC 1.3.1.12). Catalysed by cyclohexadieny/prephenate dehydrogenase / 3-phosphoshikimate 1-carboxyvinyltransferase: aroA (Achr_26940).
